Organism: Zea mays
Source: MapMan bin assignment (MapMan store resource 537)

E3 ubiquitin protein ligase (17):
- LOC100192791 (uncharacterized LOC100192791)
- LOC100273613 (putative tetratricopeptide repeat domain containing family protein)
- LOC100279215 (uncharacterized LOC100279215)
- LOC100280734 (cell division cycle protein 23)
- LOC100282264 (anaphase-promoting complex subunit 10)
- LOC100304372 (uncharacterized LOC100304372)
- LOC100502261 (Anaphase-promoting complex subunit 10)
- LOC103626410 (anaphase-promoting complex subunit 2)
- LOC103629221 (uncharacterized LOC103629221)
- LOC103631492 (anaphase-promoting complex subunit 1)
- LOC103637954 (Anaphase-promoting complex subunit 4)
- LOC103639381 (anaphase-promoting complex subunit 6)
- LOC103641394 (anaphase-promoting complex subunit 7)
- Zm00001d028837
- Zm00001d038666
- Zm00001d040015
- Zm00001d052917

E2 ubiquitin-conjugating protein (3):
LOC100192735 Zm00001d008261 Zm00001d040390

Activator protein (3):
- LOC100193750 (uncharacterized LOC100193750)
- LOC100384147 (uncharacterized LOC100384147)
- LOC103631177 (protein FIZZY-RELATED 2)

Activator protein (2):
LOC100285215 LOC100384140

MapMan bin: Cell division > cell cycle organisation > metaphase to anaphase transition > Anaphase-Promoting Complex/Cyclosome (APC/C)-dependent ubiquitination
Identifier: 13.2.4.1
Parent bin: Cell division > cell cycle organisation > metaphase to anaphase transition
Child terms with annotated genes: Cell division > cell cycle organisation > metaphase to anaphase transition > Anaphase-Promoting Complex/Cyclosome (APC/C)-dependent ubiquitination > APC/C E3 ubiquitin protein ligase complex (17); Cell division > cell cycle organisation > metaphase to anaphase transition > Anaphase-Promoting Complex/Cyclosome (APC/C)-dependent ubiquitination > E2 ubiquitin-conjugating protein (3); Cell division > cell cycle organisation > metaphase to anaphase transition > Anaphase-Promoting Complex/Cyclosome (APC/C)-dependent ubiquitination > activator protein (CCS52) (3); Cell division > cell cycle organisation > metaphase to anaphase transition > Anaphase-Promoting Complex/Cyclosome (APC/C)-dependent ubiquitination > activator protein (CDC20) (2)
